Prodigiosin biosynthesis - Umezawaea sp. Da 62-37
KEGG pathway ume00333
Organism: Umezawaea sp. Da 62-37 (Prokaryotes > Bacteria > Actinomycetota > Umezawaea)
Derived from the reference map by orthology, which does not show that the pathway is active here.
Class: Metabolism > Biosynthesis of other secondary metabolites

## Reactions
  L-Proline => L-Prolyl-[pcp]. L-Proline + Peptidyl-carrier protein + ATP <=> L-Prolyl-[pcp] + AMP + Diphosphate (R06746, EC 6.2.1.53). Catalysed by L-proline---[L-prolyl-carrier protein] ligase: RM788_44465.
  L-Prolyl-[pcp] => Pyrrole-2-carbonyl-[pcp]. L-Prolyl-[pcp] + 2 Electron-transferring flavoprotein <=> Pyrrole-2-carbonyl-[pcp] + 2 Reduced electron-transferring flavoprotein (R06747, EC 1.3.8.14). Catalysed by L-prolyl-PCP dehydrogenase: RM788_51330.
  Malonyl-CoA => Dodecanoyl-[acyl-carrier protein]. Malonyl-CoA + Acetyl-CoA <=> Dodecanoyl-[acyl-carrier protein] (R11671). Catalysed by 3-oxoacyl-[acyl-carrier protein] reductase: RM788_00160, RM788_00965, RM788_04350, RM788_07570, RM788_08075, fabG (RM788_09855), RM788_13205, RM788_16295, RM788_19735, RM788_24445, RM788_25910, fabG (RM788_37575), RM788_45720, RM788_47300, RM788_49100, RM788_50025, RM788_52645; [acyl-carrier-protein] S-malonyltransferase: RM788_35445, RM788_38765, RM788_45750, RM788_50975.
